Heme O biosynthesis in Algoriphagus kandeliae

Class: Porphyrin-containing compound metabolism. Proteins placed by automatic annotation (unreviewed entries).

Sub-pathway: heme O from protoheme
Step 1 of 1: heme o synthase (EC 2.5.1.141). Genes: cyoE (E4S40_12545, A0A4Y9QK61)
  heme b + (2E,6E)-farnesyl diphosphate + H2O = Fe(II)-heme o + diphosphate [RHEA:28070]
